5-phospho-alpha-D-ribose 1-diphosphate biosynthesis in Deinococcus detaillensis

Class: Metabolic intermediate biosynthesis. Proteins placed by automatic annotation (unreviewed entries).

Member: phosphopentomutase (EC 5.4.2.7). Genes: deoB (FNU79_09495, A0A553UZN8)
  alpha-D-ribose 1-phosphate = D-ribose 5-phosphate [RHEA:18793]
  2-deoxy-alpha-D-ribose 1-phosphate = 2-deoxy-D-ribose 5-phosphate [RHEA:27658]
